Organism: Mus musculus (translated from human by orthology)
Evidence: text mining, prediction, high-throughput screens or automatic expansion of pathway diagrams; not curated as such by hand

Text-mined or predicted regulation:
Transcription factors without a cited paper, each regulates transcription of [this gene product]: Cebpa [HOCOMOCO, JASPAR, PAZAR, DoRothEA confidence C]; Ctcf, E2f4, Esr1, Fos, Foxa1, Hnf4a, Tfap2c [PAZAR, DoRothEA confidence D]; Usf1, Usf2 [ReMap, DoRothEA confidence D]

Target: Pla2g4c
Identifier: Q64GA5
Protein name: Cytosolic phospholipase A2 gamma